One subsystem of AGORA2 Roseburia faecis ERR2230155, a genome-scale metabolic model of Roseburia faecis ERR2230155, version 2.01: 23 reactions and 18 genes.

1. (R)-2,3-Dihydroxy-3-methylpentanoate:NADP+ oxidoreductase, EC 1.1.1.86
   (R)-2,3-Dihydroxy-3-methylpentanoate + NADP+ <=> (R)-3-Hydroxy-3-methyl-2-oxopentanoate + H+ + NADPH  (cytosol)
   Genes: ERR2230155.contigs.RAST.CDS.3229
   MetaNetX MNXR83171

2. (S)-2-Aceto-2-hydroxybutanoate isomerase, EC 1.1.1.86, 5.4.99.3
   (S)-2-Aceto-2-hydroxybutanoate <=> (R)-3-Hydroxy-3-methyl-2-oxopentanoate  (cytosol)
   Genes: ERR2230155.contigs.RAST.CDS.3229
   MetaNetX MNXR76597

3. acyl-CoA dehydrogenase (Isobutiryl-CoA), EC 1.3.8.1
   2 isobutyryl-CoA(4-) + O2 => 2 2-Methylprop-2-enoyl-CoA + 2 H2O  (cytosol)
   Genes: ERR2230155.contigs.RAST.CDS.3675
   MetaNetX MNXR428

4. dihydroxy-acid dehydratase (2,3-dihydroxy-3-methylbutanoate), EC 4.2.1.9
   (R)-2,3-Dihydroxy-3-methylbutanoate => 3-methyl-2-oxobutanoate + H2O  (cytosol)
   Genes: ERR2230155.contigs.RAST.CDS.1563
   MetaNetX MNXR68691

5. 3-methyl-2-oxobutanoate synthase, EC 2.3.3.13, 4.1.3.12
   3-Carboxy-3-hydroxy-4-methylpentanoate + CoA + H+ <=> 3-methyl-2-oxobutanoate + Acetyl-CoA + H2O  (cytosol)
   Genes: ERR2230155.contigs.RAST.CDS.1794 or ERR2230155.contigs.RAST.CDS.1545 or ERR2230155.contigs.RAST.CDS.1234 or ERR2230155.contigs.RAST.CDS.1231 or ERR2230155.contigs.RAST.CDS.1452
   MetaNetX MNXR3135

6. Valine Transaminase, EC 2.6.1.42, 2.6.1.6
   2-Oxoglutarate + L-valine <=> 3-methyl-2-oxobutanoate + L-glutamate  (cytosol)
   Genes: ERR2230155.contigs.RAST.CDS.3031
   KEGG R01214; MetaNetX MNXR96230

7. Isoleucine Transaminase, EC 2.6.1.42
   2-Oxoglutarate + L-isoleucine <=> 3-methyl-2-oxopentanoate + L-glutamate  (cytosol)
   Genes: ERR2230155.contigs.RAST.CDS.3031
   Rhea 24804; KEGG R02199; MetaNetX MNXR96228

8. 2-oxoisovalerate dehydrogenase (acylating; 3-methyl-2-oxopentanoate), EC 1.2.1.25
   3-methyl-2-oxopentanoate + CoA + NAD+ => 2-methylbutanoyl-CoA(4-) + CO2 + NADH  (cytosol)
   MetaNetX MNXR79602

9. (S)-2-methylbutanoyl-CoA:oxygen 2,3-oxidoreductase, EC 1.3.8.1
   2 2-methylbutanoyl-CoA(4-) + O2 => 2 2-methylcrotonoyl-CoA(4-) + 2 H2O  (cytosol)
   Genes: ERR2230155.contigs.RAST.CDS.3675
   MetaNetX MNXR79601

10. Leucine Transaminase, EC 2.6.1.42, 2.6.1.6, 2.6.1.67
   2-Oxoglutarate + L-leucine <=> 4-methyl-2-oxopentanoate + L-glutamate  (cytosol)
   Genes: ERR2230155.contigs.RAST.CDS.3031
   Rhea 18324; KEGG R01090; MetaNetX MNXR96229

11. 2-oxoisovalerate dehydrogenase (acylating; 4-methyl-2-oxopentaoate), EC 1.2.1.25
   4-methyl-2-oxopentanoate + CoA + NAD+ <=> CO2 + Isovaleryl-CoA + NADH  (cytosol)
   MetaNetX MNXR3955

12. Dihydroxy-acid dehydratase (2,3-dihydroxy-3-methylpentanoate), EC 4.2.1.9
   (R)-2,3-Dihydroxy-3-methylpentanoate => 3-methyl-2-oxopentanoate + H2O  (cytosol)
   Genes: ERR2230155.contigs.RAST.CDS.1563
   MetaNetX MNXR79704

13. 3 hydroxyisobutyrate dehydrogenase, EC 1.1.1.31
   3-hydroxy-2-methylpropanoate + NAD+ => 2-methyl-3-oxopropanoate + H+ + NADH  (cytosol)
   Genes: ERR2230155.contigs.RAST.CDS.3676
   MetaNetX MNXR2960

14. 3-isopropylmalate dehydrogenase (EC 1.1.1.85)
   3-Carboxy-2-hydroxy-4-methylpentanoate + NAD+ <=> 3-Carboxy-4-methyl-2-oxopentanoate + H+ + NADH  (cytosol)
   Genes: ERR2230155.contigs.RAST.CDS.1562
   MetaNetX MNXR3132

15. 3-isopropylmalate dehydratase, EC 4.2.1.33
   3-Carboxy-2-hydroxy-4-methylpentanoate <=> 2-Isopropylmaleate + H2O  (cytosol)
   Genes: ERR2230155.contigs.RAST.CDS.3223 or ERR2230155.contigs.RAST.CDS.3224 or (ERR2230155.contigs.RAST.CDS.3224 and ERR2230155.contigs.RAST.CDS.3223)
   MetaNetX MNXR3134

16. 2-isopropylmalate hydratase, EC 4.2.1.33
   2-Isopropylmaleate + H2O <=> 3-Carboxy-3-hydroxy-4-methylpentanoate  (cytosol)
   Genes: ERR2230155.contigs.RAST.CDS.3223 or ERR2230155.contigs.RAST.CDS.3224 or (ERR2230155.contigs.RAST.CDS.3224 and ERR2230155.contigs.RAST.CDS.3223)
   MetaNetX MNXR3133

17. ketol-acid reductoisomerase (2,3-dihydroxy-3-methylbutanoate), EC 1.1.1.86
   (R)-2,3-Dihydroxy-3-methylbutanoate + NADP+ <=> (S)-2-Acetolactate + H+ + NADPH  (cytosol)
   Genes: ERR2230155.contigs.RAST.CDS.3229
   MetaNetX MNXR69294

18. 2-Acetolactate pyruvate-lyase (carboxylating), EC 2.2.1.6
   (S)-2-Acetolactate + Thiamine diphosphate <=> Hydroxy ethyl Thiamin diphosphate + Pyruvate  (cytosol)
   Genes: (ERR2230155.contigs.RAST.CDS.3230 or ERR2230155.contigs.RAST.CDS.1427) and (ERR2230155.contigs.RAST.CDS.1564 or ERR2230155.contigs.RAST.CDS.1426)
   MetaNetX MNXR70454

19. (S)-2-Aceto-2-hydroxybutanoate pyruvate-lyase (carboxylating), EC 2.2.1.6
   2-Oxobutanoate + Hydroxy ethyl Thiamin diphosphate <=> (S)-2-Aceto-2-hydroxybutanoate + Thiamine diphosphate  (cytosol)
   Genes: (ERR2230155.contigs.RAST.CDS.1564 or ERR2230155.contigs.RAST.CDS.1426) and (ERR2230155.contigs.RAST.CDS.1427 or ERR2230155.contigs.RAST.CDS.3230)
   MetaNetX MNXR79679

20. pyruvatethiamin diphosphate acetaldehydetransferase, EC 2.2.1.6
   H+ + Pyruvate + Thiamine diphosphate => CO2 + Hydroxy ethyl Thiamin diphosphate  (cytosol)
   Genes: (ERR2230155.contigs.RAST.CDS.1564 or ERR2230155.contigs.RAST.CDS.1426) and (ERR2230155.contigs.RAST.CDS.1427 or ERR2230155.contigs.RAST.CDS.3230)
   MetaNetX MNXR73600

21. (S)-2-Acetolactate isomerase, EC 5.4.99.3, 1.1.1.86
   (S)-2-Acetolactate <=> 2-Oxo-3-hydroxyisovalerate  (cytosol)
   Genes: ERR2230155.contigs.RAST.CDS.3229
   MetaNetX MNXR74397

22. ketol-acid reductoisomerase (2,3-dihydroxy-3-methylbutanoate), EC 1.1.1.86
   (R)-2,3-Dihydroxy-3-methylbutanoate + NADP+ <=> 2-Oxo-3-hydroxyisovalerate + H+ + NADPH  (cytosol)
   Genes: ERR2230155.contigs.RAST.CDS.3229
   MetaNetX MNXR74267

23. 2-Methylacetyl-CoA thiolase, EC 2.3.1.16
   2-methylacetoacetyl-CoA(4-) + CoA => Acetyl-CoA + Propanoyl-CoA  (cytosol)
   Genes: ERR2230155.contigs.RAST.CDS.3677
   MetaNetX MNXR342

Subsystem: Valine, leucine, and isoleucine metabolism